EMBL GEMs Lentibacter algarum DSM 24677, a genome-scale metabolic model of Lentibacter algarum DSM 24677: subsystems with one or two reactions
The model file names no subsystems; reactions are grouped by the subsystem or pathway that their identifiers have in BiGG, VMH, KEGG or MetaCyc, so a group may be only a fragment of its pathway.

- CoA + 3-Oxoadipyl-CoA -> Acetyl-CoA + Succinyl-CoA in the cytosol. 3-oxoadipyl-CoA thiolase (EC 2.3.1.174), encoded by pcaF [WP_089888061_1] or WP_089889362.1.
Subsystem: Benzoate degradation

- 4-Aminobutanal + H2O + NADP+ -> 4-Aminobutanoate + 2 H+ + NADPH in the cytosol. 4-Aminobutyraldehyde:NAD+ oxidoreductase (EC 1.2.1.3), encoded by exaC [WP_089893045_1].
Subsystem: Urea cycle and metabolism of amino groups

- CoA + H2O -> 2 H+ + Pantetheine 4'-phosphate + Adenosine 3',5'-bisphosphate in the cytosol. Acyl Carrier Protein Synthase (EC 3.6.1.-), encoded by DSM117340_RS15715 [WP_089893886_1].
- D-4'-Phosphopantothenate + CTP + L-Cysteine -> N-((R)-4-Phosphopantothenoyl)-L-cysteine + CDP + H+ + Phosphate in the cytosol. Phosphopantothenate-cysteine ligase (EC 6.3.2.5), encoded by coaBC [WP_089887832_1].
Subsystem: Vitamins and Cofactor Biosynthesis

- AMP + Inorganic triphosphate <-> ADP + Diphosphate in the cytosol. Adenylate kinase (Inorganic triphosphate) (EC 2.7.4.3), encoded by DSM117340_RS01865 [WP_089887406_1].
- ATP + Ammonium + UTP -> ADP + CTP + 2 H+ + Phosphate in the cytosol. CTP synthase  NH3 (EC 6.3.4.2), encoded by DSM117340_RS08990 [WP_089890199_1].
Subsystem: Nucleotide Metabolism

- 5-amino-1-(5-phospho-D-ribosyl)imidazole + ATP + CO2 + H2O -> 5-amino-1-(5-phospho-D-ribosyl)imidazole-4-carboxylate + ADP + 2 H+ + Phosphate in the cytosol. Phosphoribosylaminoimidazole carboxylase  ATP dependent, encoded by DSM117340_RS01945 [WP_089887434_1] and purE [WP_089887436_1].
Subsystem: Purine metabolism (De novo)

- 2-Oxoglutarate + D-Alanine <-> D-Glutamate + Pyruvate in the cytosol. D-alanine transaminase (EC 2.6.1.21), encoded by DSM117340_RS13685 [WP_089892792_1].
Subsystem: Stickland Reaction

- D-Glyceraldehyde + H+ + NADPH -> Glycerol + NADP+ in the cytosol. Alcohol dehydrogenase  glycerol  NADP (EC 1.1.1.72), encoded by DSM117340_RS01545 [WP_089887300_1].
- D-Glyceraldehyde + H2O + NAD+ -> (R)-Glycerate + 2 H+ + NADH in the cytosol. D-Glyceraldehyde dehydrogenase (EC 1.2.1.3), encoded by exaC [WP_089893045_1] or WP_089893184.1.
Subsystem: Glycerolipid metabolism

- Hydrogen peroxide + Methanol -> Formaldehyde + 2 H2O in the cytosol. Peroxidase (multiple substrates) (EC 1.11.1.7), encoded by WP_089887031.1.
- Formaldehyde + H2O + NAD+ -> Formate + 2 H+ + NADH in the cytosol. Aldehyde dehydrogenase  formaldehyde  NAD (EC 1.2.1.46), encoded by DSM117340_RS03600 [WP_089887944_1] or WP_089893184.1.
Subsystem: Redox Metabolism

- Betaine aldehyde + H2O + NAD+ -> Glycine betaine + 2 H+ + NADH in the cytosol. Betaine-aldehyde dehydrogenase (EC 1.2.1.8), encoded by DSM117340_RS13110 [WP_089892475_1] or WP_089892933.1 or WP_089893184.1.
- Glycine + H+ + Lipoylprotein -> CO2 + S Aminomethyldihydrolipoylprotein in the cytosol. Glycine-cleavage complex (EC 1.4.4.2), no gene assigned.
Subsystem: Glycine, serine and threonine metabolism

- Betaine aldehyde + H2O + NADP+ -> Glycine betaine + 2 H+ + NADPH in the cytosol. Betaine-aldehyde dehydrogenase (EC 1.2.1.8), encoded by DSM117340_RS13110 [WP_089892475_1] or WP_089892933.1.
- H2O + Choline sulfate -> Choline + H+ + Sulfate in the cytosol. CHOLINE-SULFATASE-RXN (EC 3.1.6.6), encoded by betC [WP_089889839_1].
Subsystem: Alternate Carbon and Nitrogen source, Amines and Polyamines Metabolism

- O2 + Catechol -> 2-Hydroxymuconate semialdehyde in the cytosol. Catechol 2 3 dioxygenase (EC 1.13.11.2), encoded by DSM117340_RS07750 [WP_089890786_1].
- H2O + 2-Hydroxymuconate semialdehyde -> Formate + 2 H+ + 2-Oxopent-4-enoate in the cytosol. 2 hydroxymuconic semi aldehyde (EC 3.7.1.9), encoded by DSM117340_RS12145 [WP_089891933_1].
Subsystem: Aromatic Compounds Degradation, Toluene Pathway

- H2O + CDP-Diacylglycerol Hp specific -> CMP + 2 H+ + Phosphatidic acid Hp specific in the cytosol. CDAPPA HP (EC 3.6.1.26), no gene assigned.
- CTP + H+ + Phosphatidic acid Hp specific <-> Diphosphate + CDP-Diacylglycerol Hp specific in the cytosol. DASYN HP (EC 2.7.7.41), encoded by DSM117340_RS07710 [WP_089890803_1].
Subsystem: Glycerolipid Synthesis

- CoA + 2 H2O + 1,2-Dihydroxy-1,2-dihydrophenylacetyl-CoA -> (3S)-3-Hydroxyadipyl-CoA + Acetyl-CoA + H+ + H2 in the cytosol. 1,2-Dihydroxy-1,2-dihydrophenylacetyl-CoA Hydratase/Isomerase/Ketothiolase complex, encoded by pcaF [WP_089888061_1] and paaG [WP_089888078_1] and paaZ [WP_089888080_1].
Subsystem: Phenylacetyl-CoA pathway

- 5,6-dihydrouracil + H2O -> H+ + N-Carbamoyl-beta-alanine in the cytosol. Dihydropyrimidinase (5,6-dihydrouracil) (EC 3.5.2.2), encoded by WP_089893561.1.
- 2 H+ + H2O + N-Carbamoyl-beta-alanine -> Beta-Alanine + CO2 + Ammonium in the cytosol. B-ureidopropionase (EC 3.5.1.6), encoded by WP_089891659.1.
Subsystem: Pyrimidine catabolism

- H+ + NADH + 6,7-Dihydrobiopterin -> NAD+ + Tetrahydrobiopterin in the cytosol. 6,7-dihydropteridine reductase (EC 1.5.1.34), no gene assigned.
Subsystem: Tetrahydrobiopterin

- D-Fructose 1-phosphate <-> Dihydroxyacetone phosphate + D-Glyceraldehyde in the cytosol. D Fructose 1 phosphate D glyceraldehyde 3 phosphate lyase (EC 4.1.2.13), encoded by fba [WP_089892493_1].
- GTP + H+ + D-Mannose 1-phosphate -> GDP-D-mannose + Diphosphate in the cytosol. Mannose 1 phosphate guanylyltransferase (EC 2.7.7.13), encoded by WP_089893441.1.
Subsystem: Fructose and mannose metabolism

- Formate + NAD+ -> CO2 + NADH in the cytosol. Formate dehydrogenase (EC 1.2.1.2), encoded by DSM117340_RS02220 [WP_089887512_1] and fdhF [WP_089892251_1].
Subsystem: Methane metabolism

- CO2 + H+ + Ferredoxin (reduced form 4:2) -> Formate + Ferredoxin (oxidized form 4:2) in the cytosol. Formate Dehydrogenase(Ferredoxin dependent), encoded by fdhF [WP_089892251_1].
Subsystem: Wood Ljungadhl Pathway

- O2 + Taurine + Flavin mononucleotide reduced -> FMN + H+ + H2O + Sulfite + Aminoacetaldehyde in the cytosol. FMN dependent monooxygenase  taurine, no gene assigned.
Subsystem: Phosphate and sulfur

- FMN + H+ + NADPH -> NADP+ + Flavin mononucleotide reduced in the cytosol. FMN reductase  NADPH dependent, no gene assigned.
Subsystem: Membrane bioenergetics

- H+ + NADP+ + 2 Reduced ferredoxin <-> NADPH + 2 Oxidized ferredoxin in the cytosol. Ferredoxin---NADP+ reductase (EC 1.18.1.2), no gene assigned.
Subsystem: Photosynthesis

- FAD [cytosol] + D-Gluconate [periplasm] <-> FADH2 [cytosol] + 2-Dehydro-D-gluconate [periplasm]. GADktpp (EC 1.1.99.3), encoded by DSM117340_RS04005 [WP_089888058_1] and WP_089894300.1.
Subsystem: Glycolysis

- 5,6,7,8-Tetrahydrofolate + S Aminomethyldihydrolipoylprotein -> 5,10-Methylenetetrahydrofolate + Ammonium + Dihydrolipolprotein in the cytosol. Glycine cleavage complex (EC 2.1.2.10), encoded by DSM117340_RS00710 [WP_089887049_1] or WP_089888707.1.
Subsystem: One carbon pool by folate

- H2O + Tryptophanyl-beta-D-glucuronide -> D-Glucuronate + H+ + L-Tryptophan in the cytosol. Beta-glucuronidase (tryptophanyl), no gene assigned.
- L-Tryptophan + UDP-D-glucuronate <-> UDP + Tryptophanyl-beta-D-glucuronide in the cytosol. Glucuronosyltransferase (tryptophanyl), no gene assigned.
Subsystem: Galactose metabolism

- D-Glucarate [extracellular space] + H+ [extracellular space] <-> D-Glucarate [cytosol] + H+ [cytosol]. D-glucarate transport via proton symport, reversible, no gene assigned.
Subsystem: Putative Transporters

- Glyoxylate + H+ + NADH -> Glycolate + NAD+ in the cytosol. Glycolate dehydrogenase (NAD) (EC 1.1.1.79), encoded by WP_089887333.1 or DSM117340_RS10315 [WP_089889475_1].
- Glyoxylate + H+ + NADPH -> Glycolate + NADP+ in the cytosol. Glycolate dehydrogenase (NADP) (EC 1.1.1.79), encoded by DSM117340_RS10315 [WP_089889475_1].
Subsystem: Glyoxylate Metabolism

- Guanosine + H2O -> Guanine + D-Ribose in the cytosol. Gnnuc (EC 3.2.2.8), encoded by WP_089890125.1.
Subsystem: Purine metabolism

- 2 Reduced glutathione + Hydrogen peroxide -> Oxidized glutathione + 2 H2O in the cytosol. Glutathione peridoxase (EC 1.11.1.9), encoded by WP_089894696.1.
- ATP + 2 H2O + 5-Oxoproline -> ADP + L-Glutamate + H+ + Phosphate in the cytosol. 5-Oxoproline amidohydrolase (ATP-hydrolysing) (ir) (EC 3.5.2.9), no gene assigned.
Subsystem: Glutathione metabolism

- Hydroxymethylglutaryl CoA -> Acetoacetate + Acetyl-CoA in the cytosol. Hydroxymethylglutaryl-CoA lyase (EC 4.1.3.4), encoded by DSM117340_RS04880 [WP_089888322_1].
Subsystem: Terpenoid backbone biosynthesis

- Acetyl-CoA + 20 H+ + 7 Malonyl-CoA + 14 NADPH -> 7 CO2 + 8 CoA + 6 H2O + Hexadecanoate (n-C16:0) + 14 NADP+ in the cytosol. B-ketoacyl synthetase (palmitate, n-C16:0) (EC 2.3.1.85), encoded by DSM117340_RS05655 [WP_089888468_1] and WP_089891038.1.
Subsystem: Fatty acid elongation

- Potassium [cytosol] + H+ [extracellular space] -> H+ [cytosol] + Potassium [extracellular space]. Potassium transport out via proton antiport, encoded by DSM117340_RS11860 [WP_089891799_1] or WP_089891805.1 or DSM117340_RS11875 [WP_089891808_1] or WP_089891811.1.
Subsystem: Channel-type facilitator

- D-Glucose 6-phosphate -> 1D-myo-Inositol 1-phosphate in the cytosol. Myo Inositol 1 phosphate synthase (EC 5.5.1.4), no gene assigned.
Subsystem: Inositol phosphate metabolism

- CoA + NAD+ + Propanal <-> H+ + NADH + Propanoyl-CoA in the cytosol. Methylmalonate-semialdehyde dehydrogenase (propanol) (EC 1.2.1.87), encoded by DSM117340_RS07990 [WP_089890673_1].
Subsystem: 1 2 Propanediol Catabolism

- CoA + Malonate semialdehyde + NAD+ -> Acetyl-CoA + CO2 + NADH in the cytosol. Methylmalonate-semialdehyde dehydrogenase (malonic semialdehyde) (EC 1.2.1.27), encoded by DSM117340_RS07990 [WP_089890673_1].
Subsystem: Inositol Metabolism

- H+ + Nicotinate + 5-Phospho-alpha-D-ribose 1-diphosphate -> Nicotinate D-ribonucleotide + Diphosphate in the cytosol. NAPRTase (EC 2.4.2.11), encoded by pncB [WP_089886991_1].
Subsystem: Nicotinate and nicotinamide metabolism

- H+ + Ammonia <-> Ammonium in the cytosol. Ammomnium proton dissociation, spontaneous (no gene).
Subsystem: Other

- ATP + H2O -> ADP + H+ + Phosphate in the cytosol. Nucleoside-triphosphatase (ATP) (EC 3.6.4.9), encoded by ftsH [WP_089887690_1] or rsgA [WP_089893298_1] or dnaK [WP_089893810_1].
- ATP + H2O -> ADP + H+ + Phosphate in the cytosol. ATP maintenance requirement (EC 3.6.1.15, 3.6.1.3, 3.6.1.5), spontaneous (no gene).
Subsystem: Biomass and maintenance functions

- ATP [cytosol] + H2O [cytosol] + Ornithine [extracellular space] -> ADP [cytosol] + H+ [cytosol] + Ornithine [cytosol] + Phosphate [cytosol]. Ornithine transport via ABC system (EC 3.6.3.21), no gene assigned.
Subsystem: ORN transport

- H+ + Pyruvate + Lipoamide -> CO2 + S-Acetyldihydrolipoamide in the cytosol. Pyruvate dehydrogenase (lipoamide) (EC 1.2.4.1), encoded by lpdA [WP_089890647_1].
- CoA + S-Acetyldihydrolipoamide <-> Acetyl-CoA + Dihydrolipoamide in the cytosol. Pyruvate dehydrogenase (dihydrolipoamide) reversible (EC 2.3.1.12), no gene assigned.
Subsystem: Gluconeogenesis

- H2 + O2 + Phenylacetyl-CoA -> 1,2-Dihydroxy-1,2-dihydrophenylacetyl-CoA in the cytosol. Phenylacetyl-CoA oxygenase/reductase, encoded by paaA [WP_089888063_1] and paaB [WP_089888064_1] and paaC [WP_089888066_1] and paaD [WP_089888068_1] and DSM117340_RS04040 [WP_089888070_1].
Subsystem: Phenylalanine metabolism

- O2 + L-Phenylalanine + Tetrahydrobiopterin -> H2O + L-Tyrosine + 6,7-Dihydrobiopterin in the cytosol. L-Phenylalanine,tetrahydrobiopterin:oxygen oxidoreductase (4-hydroxylating) Phenylalanine, tyrosine and tryptophan biosynthesis EC:1.14.16.1, no gene assigned.
Subsystem: Homogentisate Pathway

- ATP + Diphosphate -> ADP + Inorganic triphosphate in the cytosol. Polyphosphate kinase, encoded by DSM117340_RS09525 [WP_089889902_1] or ppk2 [WP_089891291_1].
- ATP + Phosphate -> ADP + Diphosphate in the cytosol. Polyphosphate kinase, encoded by ppk2 [WP_089891291_1].
Subsystem: Respiration

- O2 + Pyridoxine -> Hydrogen peroxide + Pyridoxal in the cytosol. Pyridoxine oxidase (EC 1.4.3.5), encoded by pdxH [WP_089890871_1].
Subsystem: Vitamin B6 metabolism

- 2 Hydrogen peroxide + Pyridoxamine -> 2 H2O + Ammonium + 0.5 O2 + Pyridoxal in the cytosol. Pyridoxal oxidase (EC 1.4.3.5), encoded by pdxH [WP_089890871_1].
Subsystem: Pyridoxine Metabolism

- Pyruvate + L-Serine <-> L-Alanine + Hydroxypyruvate in the cytosol. Serine-pyruvate aminotransferase (EC 2.6.1.51), encoded by DSM117340_RS03445 [WP_089887888_1] or WP_089891772.1.
Subsystem: Alanine, aspartate and glutamate metabolism

- H+ + NADPH + Succinyl-CoA <-> CoA + NADP+ + Succinic semialdehyde in the cytosol. Succinyl-coA reductase (NADPH) (EC 1.2.1.76), encoded by DSM117340_RS13420 [WP_089893670_1].
Subsystem: Oxidoreduction of electron transfer metabolites

- Hydrogen peroxide + Reduced thioredoxin -> 2 H2O + Oxidized thioredoxin in the cytosol. Hydrogen peroxide reductase (thioredoxin) (EC 1.11.1.16), encoded by (DSM117340_RS10175 [WP_089889553_1] and DSM117340_RS08075 [WP_089890635_1]) or (DSM117340_RS08075 [WP_089890635_1] and trxA [WP_089893447_1]).
Subsystem: Cofactor and Prosthetic Group Metabolism

- DUMP + H+ + 5,10-Methylenetetrahydrofolate + NADPH -> DTMP + NADP+ + 5,6,7,8-Tetrahydrofolate in the cytosol. Thymidylate synthase (FAD dependent) (EC 2.1.1.148), encoded by thyX [WP_089888182_1].
Subsystem: Pyrimidine metabolism

- 2-Oxoglutarate + L-Tryptophan <-> L-Glutamate + Indolepyruvate in the cytosol. Tryptophan transaminase (EC 2.6.1.27), encoded by pdxR [WP_089886875_1] or DSM117340_RS07615 [WP_089890860_1] or DSM117340_RS13125 [WP_089892485_1] or WP_089893364.1.
Subsystem: Tryptophan metabolism

- 2 H+ + H2O + Urea -> CO2 + 2 Ammonium in the cytosol. Urease (EC 3.5.1.5), encoded by ureC [WP_089887092_1] and DSM117340_RS00850 [WP_089887094_1] and DSM117340_RS00855 [WP_089887096_1].
Subsystem: UREA CYCLE